Flagellar assembly - Gordonia phthalatica
KEGG pathway goq02040
Organism: Gordonia phthalatica (Prokaryotes > Bacteria > Actinomycetota > Gordonia)
The steps and any description are KEGG's general ones. This genome's genes are matched to them by orthology.
Only part of this genome's gene assignments is listed here.
Class: Cellular Processes > Cell motility

Genes
- ACH46_09305: RNA polymerase sigma factor [K03086]
